# Valine, leucine and isoleucine biosynthesis - Aromatoleum petrolei
KEGG pathway apet00290
Organism: Aromatoleum petrolei (Prokaryotes > Bacteria > Betaproteobacteria > Aromatoleum)
The steps and any description are KEGG's general ones. This genome's genes are matched to them by orthology.
Class: Metabolism > Amino acid metabolism

[Valine/isoleucine biosynthesis, pyruvate => valine / 2-oxobutanoate => isoleucine (module M00019, complete in this genome)]
1) Pyruvate => (S)-2-Acetolactate. (S)-2-Acetolactate + CO2 <=> 2 Pyruvate (R00226, EC 2.2.1.6). Catalysed by acetolactate synthase I/II/III large subunit: ToN1_02140, ilvI (ToN1_14250), ilvB (ToN1_37480); acetolactate synthase I/III small subunit: ilvH (ToN1_14260), ilvN (ToN1_37490).
2) (S)-2-Acetolactate <=> 3-Hydroxy-3-methyl-2-oxobutanoic acid (R05071, EC 1.1.1.86). Catalysed by ketol-acid reductoisomerase: ilvC (ToN1_14270).
3) 3-Hydroxy-3-methyl-2-oxobutanoic acid <=> (R)-2,3-Dihydroxy-3-methylbutanoate. (R)-2,3-Dihydroxy-3-methylbutanoate + NADP+ <=> 3-Hydroxy-3-methyl-2-oxobutanoic acid + NADPH + H+ (R04440, EC 1.1.1.86). Catalysed by ketol-acid reductoisomerase: ilvC.
Alternative to steps 2-3: (S)-2-Acetolactate => (R)-2,3-Dihydroxy-3-methylbutanoate. (R)-2,3-Dihydroxy-3-methylbutanoate + NADP+ <=> (S)-2-Acetolactate + NADPH + H+ (R04439, EC 1.1.1.86). Catalysed by ketol-acid reductoisomerase: ilvC.
4) (R)-2,3-Dihydroxy-3-methylbutanoate => 3-Methyl-2-oxobutanoic acid. (R)-2,3-Dihydroxy-3-methylbutanoate <=> 3-Methyl-2-oxobutanoic acid + H2O (R04441, EC 4.2.1.9). Catalysed by dihydroxy-acid dehydratase: ilvD (ToN1_18450).
5) 3-Methyl-2-oxobutanoic acid => L-Valine. L-Valine + 2-Oxoglutarate <=> 3-Methyl-2-oxobutanoic acid + L-Glutamate (R01214, EC 2.6.1.42). Catalysed by branched-chain amino acid aminotransferase: ilvE (ToN1_35620).
6) New starting compound: 2-Oxobutanoate => (S)-2-Aceto-2-hydroxybutanoate. Pyruvate + 2-Oxobutanoate <=> (S)-2-Aceto-2-hydroxybutanoate + CO2 (R08648, EC 2.2.1.6). Catalysed by acetolactate synthase I/II/III large subunit: ToN1_02140, ilvI, ilvB; acetolactate synthase I/III small subunit: ilvH, ilvN.
7) (S)-2-Aceto-2-hydroxybutanoate <=> (R)-3-Hydroxy-3-methyl-2-oxopentanoate (R05069, EC 1.1.1.86). Catalysed by ketol-acid reductoisomerase: ilvC.
8) (R)-3-Hydroxy-3-methyl-2-oxopentanoate <=> (R)-2,3-Dihydroxy-3-methylpentanoate. (R)-2,3-Dihydroxy-3-methylpentanoate + NADP+ <=> (R)-3-Hydroxy-3-methyl-2-oxopentanoate + NADPH + H+ (R05068, EC 1.1.1.86). Catalysed by ketol-acid reductoisomerase: ilvC.
9) (R)-2,3-Dihydroxy-3-methylpentanoate => (S)-3-Methyl-2-oxopentanoic acid. (R)-2,3-Dihydroxy-3-methylpentanoate <=> (S)-3-Methyl-2-oxopentanoic acid + H2O (R05070, EC 4.2.1.9). Catalysed by dihydroxy-acid dehydratase: ilvD.
10) (S)-3-Methyl-2-oxopentanoic acid => L-Isoleucine. L-Isoleucine + 2-Oxoglutarate <=> (S)-3-Methyl-2-oxopentanoic acid + L-Glutamate (R02199, EC 2.6.1.42). Catalysed by branched-chain amino acid aminotransferase: ilvE.

[Leucine biosynthesis, 2-oxoisovalerate => 2-oxoisocaproate (module M00432, complete in this genome)]
1) 3-Methyl-2-oxobutanoic acid + Acetyl-CoA => alpha-Isopropylmalate. alpha-Isopropylmalate + CoA <=> Acetyl-CoA + 3-Methyl-2-oxobutanoic acid + H2O (R01213, EC 2.3.3.13). Catalysed by 2-isopropylmalate synthase: leuA1 (ToN1_13090), leuA2 (ToN1_14420).
2) alpha-Isopropylmalate <=> (2R,3S)-3-Isopropylmalate. alpha-Isopropylmalate <=> 2-Isopropylmaleate + H2O (R03968, EC 4.2.1.33). Catalysed by 3-isopropylmalate/(R)-2-methylmalate dehydratase large subunit: leuC (ToN1_37540); 3-isopropylmalate/(R)-2-methylmalate dehydratase small subunit: leuD (ToN1_37550). Then: (2R,3S)-3-Isopropylmalate <=> 2-Isopropylmaleate + H2O (R04001, EC 4.2.1.33). Catalysed by 3-isopropylmalate/(R)-2-methylmalate dehydratase large subunit: leuC; 3-isopropylmalate/(R)-2-methylmalate dehydratase small subunit: leuD.
3) (2R,3S)-3-Isopropylmalate => 4-Methyl-2-oxopentanoate. (2R,3S)-3-Isopropylmalate + NAD+ <=> (2S)-2-Isopropyl-3-oxosuccinate + NADH + H+ (R04426, EC 1.1.1.85). Catalysed by 3-isopropylmalate dehydrogenase: leuB (ToN1_37560). Then: 4-Methyl-2-oxopentanoate + CO2 <=> (2S)-2-Isopropyl-3-oxosuccinate (R01652). Non-enzymatic.

[Isoleucine biosynthesis, pyruvate => 2-oxobutanoate (module M00535, partly present)]
1) Pyruvate => (R)-2-Methylmalate. Reaction R07399. No gene is listed for this step.
2) (R)-2-Methylmalate => 2-Methylmaleate. (R)-2-Methylmalate <=> 2-Methylmaleate + H2O (R03896, EC 4.2.1.35). Catalysed by 3-isopropylmalate/(R)-2-methylmalate dehydratase large subunit: leuC; 3-isopropylmalate/(R)-2-methylmalate dehydratase small subunit: leuD.
3) 2-Methylmaleate => D-erythro-3-Methylmalate. 2-Methylmaleate + H2O <=> D-erythro-3-Methylmalate (R03898, EC 4.2.1.35). Catalysed by 3-isopropylmalate/(R)-2-methylmalate dehydratase large subunit: leuC; 3-isopropylmalate/(R)-2-methylmalate dehydratase small subunit: leuD.
4) D-erythro-3-Methylmalate => 2-Oxobutanoate. 2-Oxobutanoate + CO2 + NADH + H+ <=> D-erythro-3-Methylmalate + NAD+ (R00994, EC 1.1.1.85). Catalysed by 3-isopropylmalate dehydrogenase: leuB.

[Further reactions]
L-Threonine => 2-Oxobutanoate. L-Threonine <=> 2-Oxobutanoate + Ammonia (R00996, EC 4.3.1.19). Catalysed by threonine dehydratase: ToN1_21060, ilvA (ToN1_22390), tdcB (ToN1_23400).
3-Methyl-2-oxobutanoic acid <=> L-Valine. L-Valine + Pyruvate <=> 3-Methyl-2-oxobutanoic acid + L-Alanine (R01215, EC 2.6.1.66). Catalysed by alanine-synthesizing transaminase: alaA (ToN1_38960).
3-Methyl-2-oxobutanoic acid => L-Valine. L-Valine + H2O + NAD+ <=> 3-Methyl-2-oxobutanoic acid + Ammonia + NADH + H+ (R01434, EC 1.4.1.9). Catalysed by leucine dehydrogenase: ToN1_16390.
(S)-3-Methyl-2-oxopentanoic acid => L-Isoleucine. L-Isoleucine + NAD+ + H2O <=> (S)-3-Methyl-2-oxopentanoic acid + Ammonia + NADH + H+ (R02196, EC 1.4.1.9). Catalysed by leucine dehydrogenase: ToN1_16390.
L-Leucine <=> 4-Methyl-2-oxopentanoate. L-Leucine + H2O + NAD+ <=> 4-Methyl-2-oxopentanoate + Ammonia + NADH + H+ (R01088, EC 1.4.1.9). Catalysed by leucine dehydrogenase: ToN1_16390.
L-Leucine <=> 4-Methyl-2-oxopentanoate. L-Leucine + 2-Oxoglutarate <=> 4-Methyl-2-oxopentanoate + L-Glutamate (R01090, EC 2.6.1.42). Catalysed by branched-chain amino acid aminotransferase: ilvE.

[Modules complete in this genome]
Valine/isoleucine biosynthesis, pyruvate => valine / 2-oxobutanoate => isoleucine (M00019)
Isoleucine biosynthesis, threonine => 2-oxobutanoate => isoleucine (M00570)
Leucine biosynthesis, 2-oxoisovalerate => 2-oxoisocaproate (M00432)
